L-lysine biosynthesis via DAP pathway in Nocardia transvalensis

Class: Amino-acid biosynthesis. Proteins placed by automatic annotation (unreviewed entries).

Sub-pathway: (S)-tetrahydrodipicolinate from L-aspartate
Step 1 of 4: aspartate kinase (EC 2.7.2.4). Genes: BJY24_002326 (A0A7W9UHK2)
  L-aspartate + ATP = 4-phospho-L-aspartate + ADP [RHEA:23776]
Step 2 of 4: aspartate-semialdehyde dehydrogenase (EC 1.2.1.11). Genes: asd (BJY24_002325, A0A7W9UHK5)
  L-aspartate 4-semialdehyde + phosphate + NADP(+) = 4-phospho-L-aspartate + NADPH + H(+) [RHEA:24284]
Step 3 of 4: 4-hydroxy-tetrahydrodipicolinate synthase (EC 4.3.3.7). Genes: dapA (BJY24_000291, A0A7W9P8G0), dapA (BJY24_003301, A0A7W9UII9)
  L-aspartate 4-semialdehyde + pyruvate = (2S,4S)-4-hydroxy-2,3,4,5-tetrahydrodipicolinate + H2O + H(+) [RHEA:34171]
Step 4 of 4: 4-hydroxy-tetrahydrodipicolinate reductase (EC 1.17.1.8). Genes: dapB (BJY24_000307, A0A7W9P8Q9)
  (S)-2,3,4,5-tetrahydrodipicolinate + NAD(+) + H2O = (2S,4S)-4-hydroxy-2,3,4,5-tetrahydrodipicolinate + NADH + H(+) [RHEA:35323]
  (S)-2,3,4,5-tetrahydrodipicolinate + NADP(+) + H2O = (2S,4S)-4-hydroxy-2,3,4,5-tetrahydrodipicolinate + NADPH + H(+) [RHEA:35331]

Sub-pathway: LL-2,6-diaminopimelate from (S)-tetrahydrodipicolinate (succinylase route)
Step 1 of 3: 2,3,4,5-tetrahydropyridine-2,6-dicarboxylate N-succinyltransferase (EC 2.3.1.117). Genes: dapD (BJY24_001352, A0A7W9PAJ9)
  (S)-2,3,4,5-tetrahydrodipicolinate + succinyl-CoA + H2O = (S)-2-succinylamino-6-oxoheptanedioate + CoA [RHEA:17325]

Sub-pathway: DL-2,6-diaminopimelate from LL-2,6-diaminopimelate
Step 1 of 1: diaminopimelate epimerase (EC 5.1.1.7). Genes: dapF (BJY24_000236, A0A7W9P905)
  (2S,6S)-2,6-diaminopimelate = meso-2,6-diaminopimelate [RHEA:15393]

Sub-pathway: L-lysine from DL-2,6-diaminopimelate
Step 1 of 1: diaminopimelate decarboxylase (EC 4.1.1.20). Genes: lysA (BJY24_003784, A0A7W9PF01), lysA (BJY24_007816, A0A7W9UMS8)
  meso-2,6-diaminopimelate + H(+) = L-lysine + CO2 [RHEA:15101]
